Gut microbiome atlas model msp_0034: Fatty acid biosynthesis
Organism: [Faecalibacterium] sp. CAG:74 (metagenomic species pangenome msp_0034)
31 reactions.
The model file names no subsystems; reactions are grouped by the subsystem or pathway that their identifiers have in BiGG, VMH, KEGG or MetaCyc, so a group may be only a fragment of its pathway.

- ATP + Acetyl-CoA + H2CO3 <=> ADP + Phosphate + H+ + Malonyl-CoA in the cytosol. Acetyl-CoA:carbon-dioxide ligase (ADP-forming) (EC 6.4.1.2), no gene assigned.
- Malonyl-CoA + ACP <=> CoA + Malonyl-acyl-carrierprotein- in the cytosol. malonyl-ACP:[acyl-carrier-protein] transferase (EC 2.3.1.0, 2.3.1.39, 2.3.1.85, 2.3.1.86), no gene assigned.
- H+ + Octanoyl-ACP + Malonyl-acyl-carrierprotein- => CO2 + 3-oxodecanoyl-acp + ACP in the cytosol. Octanoyl-[acyl-carrier protein]:malonyl-[acyl-carrier-protein] (EC 2.3.1.41, 2.3.1.85, 2.3.1.86, 2.3.1.179, 2.3.1.180), no gene assigned.
- NADPH + H+ + 3-oxodecanoyl-acp => NADP + (R)-3-Hydroxydecanoyl-[acyl-carrier protein] in the cytosol. (3R)-3-Hydroxydecanoyl-[acyl-carrier-protein]:NADP+ oxidoreductase (EC 1.1.1.100, 2.3.1.85, 2.3.1.86), no gene assigned.
- (R)-3-Hydroxydecanoyl-[acyl-carrier protein] <=> H2O + (2E)-Decenoyl-[acp] in the cytosol. (3R)-3-Hydroxybutanoyl-[acyl-carrier-protein] hydro-lyase (EC 2.3.1.85, 2.3.1.86, 4.2.1.58, 4.2.1.60, 4.2.1.61), no gene assigned.
- H+ + Myristoyl-ACP + Malonyl-acyl-carrierprotein- => CO2 + 3-oxohexadecanoyl-acp + ACP in the cytosol. Tetradecanoyl-[acyl-carrier protein]:malonyl-[acyl-carrier-protein] (EC 2.3.1.41, 2.3.1.85, 2.3.1.86, 2.3.1.179, 2.3.1.180), no gene assigned.
- NADPH + H+ + 3-oxohexadecanoyl-acp => NADP + R-3-hydroxypalmitoyl-acyl-carrierprotein- in the cytosol. (3R)-3-Hydroxypalmitoyl-[acyl-carrier-protein]:NADP+ oxidoreductase (EC 1.1.1.100, 2.3.1.85, 2.3.1.86), no gene assigned.
- R-3-hydroxypalmitoyl-acyl-carrierprotein- <=> H2O + (2E)-Hexadecenoyl-[acp] in the cytosol. (3R)-3-Hydroxypalmitoyl-[acyl-carrier-protein] hydro-lyase (EC 2.3.1.85, 2.3.1.86, 4.2.1.61), no gene assigned.
- H+ + Dodecanoyl-ACP + Malonyl-acyl-carrierprotein- => CO2 + 3-oxotetradecanoyl-acp + ACP in the cytosol. dodecanoyl-[acyl-carrier-protein]:malonyl-[acyl-carrier-protein] (EC 2.3.1.41, 2.3.1.85, 2.3.1.86, 2.3.1.179, 2.3.1.180), no gene assigned.
- NADPH + H+ + 3-oxotetradecanoyl-acp => NADP + HMA in the cytosol. (3R)-3-Hydroxytetradecanoyl-[acyl-carrier-protein]:NADP+ (EC 1.1.1.100, 2.3.1.85, 2.3.1.86), no gene assigned.
- HMA <=> H2O + (2E)-Tetradecenoyl-[acp] in the cytosol. (3R)-3-Hydroxypalmitoyl-[acyl-carrier-protein] hydro-lyase (EC 2.3.1.85, 2.3.1.86, 4.2.1.61), no gene assigned.
- H+ + Butyryl-ACP + Malonyl-acyl-carrierprotein- => CO2 + 3-Oxohexanoyl-[acp] + ACP in the cytosol. butyryl-[acyl-carrier protein]:malonyl-[acyl-carrier-protein] (EC 2.3.1.41, 2.3.1.85, 2.3.1.86, 2.3.1.179, 2.3.1.180), no gene assigned.
- NADPH + H+ + 3-Oxohexanoyl-[acp] => NADP + D-3-Hydroxyhexanoyl-[acp] in the cytosol. (3R)-3-Hydroxyhexanoyl-[acyl-carrier-protein]:NADP+ oxidoreductase (EC 1.1.1.100, 2.3.1.85, 2.3.1.86), no gene assigned.
- D-3-Hydroxyhexanoyl-[acp] <=> H2O + (2E)-Hexenoyl-[acp] in the cytosol. (3R)-3-Hydroxybutanoyl-[acyl-carrier-protein] hydro-lyase (EC 2.3.1.85, 2.3.1.86, 4.2.1.58), no gene assigned.
- H+ + Malonyl-acyl-carrierprotein- + Acetyl-ACP => CO2 + Acetoacetyl-ACP + ACP in the cytosol. Acyl-[acyl-carrier-protein]:malonyl-[acyl-carrier-protein] (EC 2.3.1.41, 2.3.1.85, 2.3.1.86, 2.3.1.179, 2.3.1.180), no gene assigned.
- NADP + (R)-3-Hydroxybutanoyl-[acyl-carrier protein] <=> NADPH + H+ + Acetoacetyl-ACP in the cytosol. (3R)-3-Hydroxybutanoyl-[acyl-carrier protein]:NADP+ oxidoreductase (EC 1.1.1.100, 2.3.1.85, 2.3.1.86), no gene assigned.
- H+ + Decanoyl-ACP + Malonyl-acyl-carrierprotein- => CO2 + 3-oxododecanoyl-acp + ACP in the cytosol. Decanoyl-[acyl-carrier protein]:malonyl-[acyl-carrier-protein] (EC 2.3.1.41, 2.3.1.85, 2.3.1.86, 2.3.1.179, 2.3.1.180), no gene assigned.
- NADPH + H+ + 3-oxododecanoyl-acp => NADP + D-3-Hydroxydodecanoyl-[acp] in the cytosol. (3R)-3-Hydroxydodecanoyl-[acyl-carrier-protein]:NADP+ oxidoreductase (EC 1.1.1.100, 2.3.1.85, 2.3.1.86), no gene assigned.
- D-3-Hydroxydodecanoyl-[acp] <=> H2O + (2E)-Dodecenoyl-[acp] in the cytosol. (3R)-3-Hydroxybutanoyl-[acyl-carrier-protein] hydro-lyase (EC 2.3.1.85, 2.3.1.86, 4.2.1.58, 4.2.1.60, 4.2.1.61), no gene assigned.
- H+ + Hexanoyl-ACP + Malonyl-acyl-carrierprotein- => CO2 + 3-oxooctanoyl-acp + ACP in the cytosol. hexanoyl-[acyl-carrier protein]:malonyl-[acyl-carrier-protein] (EC 2.3.1.41, 2.3.1.85, 2.3.1.86, 2.3.1.179, 2.3.1.180), no gene assigned.
- NADPH + H+ + 3-oxooctanoyl-acp => NADP + (R)-3-Hydroxyoctanoyl-[acyl-carrier protein] in the cytosol. (3R)-3-Hydroxyoctanoyl-[acyl-carrier-protein]:NADP+ oxidoreductase (EC 1.1.1.100, 2.3.1.85, 2.3.1.86), no gene assigned.
- (R)-3-Hydroxyoctanoyl-[acyl-carrier protein] <=> H2O + (2E)-Octenoyl-[acp] in the cytosol. (3R)-3-Hydroxybutanoyl-[acyl-carrier-protein] hydro-lyase (EC 2.3.1.85, 2.3.1.86, 4.2.1.58, 4.2.1.59, 4.2.1.61), no gene assigned.
- (R)-3-Hydroxybutanoyl-[acyl-carrier protein] <=> H2O + But-2-enoyl-[acyl-carrier protein] in the cytosol. (3R)-3-Hydroxybutanoyl-[acyl-carrier-protein] hydro-lyase (EC 4.2.1.58), no gene assigned.
- H2O + hexadecanoyl-acp => H+ + Palmitate + ACP in the cytosol. Oleoyl-[acyl-carrier-protein] hydrolase (EC 2.3.1.85, 3.1.2.14), no gene assigned.
- ATP + CoA + H+ + Palmitate => PPi + AMP + Palmitoyl-CoA in the cytosol. Palmitate:CoA ligase (AMP-forming) (EC 6.2.1.3), no gene assigned.
- H2O + Dodecanoyl-ACP => H+ + ddca + ACP in the cytosol. Dodecanoyl-[acyl-carrier-protein] hydrolase (EC 3.1.2.21, 3.1.2.14), no gene assigned.
- NADPH + H+ + 3-Oxostearoyl-[acp] => NADP + 3-Hydroxystearoyl-[acp] in the cytosol. 3oxoacyl-acp reductase (c18:0) (EC 1.1.1.100), no gene assigned.
- H2O + Decanoyl-ACP => H+ + Decanoate + ACP in the cytosol. fatty-acyl-ACP hydrolase (EC 3.1.2.14, 3.1.2.-), no gene assigned.
- H2O + Myristoyl-ACP => H+ + Myristic acid + ACP in the cytosol. fatty-acyl-ACP hydrolase (EC 3.1.2.14), no gene assigned.
- H2O + Octanoyl-ACP => H+ + octanoate + ACP in the cytosol. fatty-acyl-ACP hydrolase (EC 3.1.2.14, 3.1.2.-), no gene assigned.
- H2O + Octadecanoyl-ACP => H+ + ocdca + ACP in the cytosol. fatty-acyl-ACP hydrolase (EC 3.1.2.14), no gene assigned.